Regulon: Glyma.17G075200 targets
Species: Glycine max
Database: PlantRegMap
Method: promoter motif matches that lie in conserved elements or pass the FunTFBS conservation filter

Targets with a functional binding site (FunTFBS) (488):
Glyma.07G210600, Glyma.02G244600, Glyma.20G183700, Glyma.02G099200, Glyma.11G011500, Glyma.09G206900, Glyma.08G095200, Glyma.14G163700, Glyma.06G201500, Glyma.09G218600, Glyma.15G126900, Glyma.19G169700, Glyma.02G296000, Glyma.05G214400, Glyma.06G018500, Glyma.04G081400, Glyma.01G119600, Glyma.12G122100, Glyma.10G187000, Glyma.02G214300, Glyma.11G243600, Glyma.09G187300, Glyma.04G228300, Glyma.07G031700, Glyma.09G066200,
Glyma.08G365100, Glyma.19G145400, Glyma.05G166600, Glyma.09G037800, Glyma.17G045200, Glyma.04G101000, Glyma.01G177400, Glyma.11G090800, Glyma.19G260400, Glyma.15G256500, Glyma.03G051200, Glyma.08G255200, Glyma.11G109800, Glyma.15G045500, Glyma.17G237700, Glyma.05G063600, Glyma.17G090100, Glyma.01G228700, Glyma.12G116800, Glyma.04G249400, Glyma.02G143100, Glyma.20G149600, Glyma.U038600, Glyma.05G210500, Glyma.18G215200,
Glyma.20G184600, Glyma.11G110800, Glyma.07G021200, Glyma.08G359500, Glyma.04G226700, Glyma.U015600, Glyma.16G090500, Glyma.19G076500, Glyma.08G230700, Glyma.16G179300, Glyma.03G142500, Glyma.12G063400, Glyma.02G059800, Glyma.10G184900, Glyma.18G148600, Glyma.20G184900, Glyma.11G145100, Glyma.12G130000, Glyma.13G046200, Glyma.08G074000, Glyma.06G125700, Glyma.08G304200, Glyma.07G196100, Glyma.01G182700, Glyma.03G158700,
Glyma.07G190100, Glyma.09G238300, Glyma.20G127500, Glyma.04G210700, Glyma.11G219500, Glyma.09G021200, Glyma.03G043800, Glyma.04G103900, Glyma.13G088100, Glyma.02G014100, Glyma.17G063600, Glyma.08G073300, Glyma.05G029200, Glyma.05G064300, Glyma.19G229900, Glyma.18G123400, Glyma.08G107100, Glyma.10G245000, Glyma.12G116100, Glyma.04G024500, Glyma.06G155300, Glyma.05G037300, Glyma.17G041600, Glyma.08G229300, Glyma.05G189600,
Glyma.03G111700, Glyma.03G017100, Glyma.15G053900, Glyma.13G145000, Glyma.03G059600, Glyma.13G339000, Glyma.05G169400, Glyma.16G030200, Glyma.13G145700, Glyma.07G021300, Glyma.17G126100, Glyma.15G267000, Glyma.13G338800, Glyma.08G224100, Glyma.09G139600, Glyma.18G142500, Glyma.13G237700, Glyma.04G094400, Glyma.04G241000, Glyma.11G039900, Glyma.14G189600, Glyma.15G048300, Glyma.01G060300, Glyma.20G177200, Glyma.05G133400,
Glyma.07G120300, Glyma.11G142400, Glyma.20G237900, Glyma.10G097800, Glyma.09G167900, Glyma.13G267800, Glyma.11G223000, Glyma.05G043500, Glyma.13G265000, Glyma.12G097200, Glyma.13G154500, Glyma.13G214500, Glyma.06G100000, Glyma.16G029000, Glyma.19G046800, Glyma.12G139700, Glyma.01G182600, Glyma.18G267200, Glyma.08G311300, Glyma.14G055900, Glyma.07G029500, Glyma.10G289200, Glyma.08G201300, Glyma.08G180000, Glyma.16G140000,
Glyma.16G085600, Glyma.12G056600, Glyma.11G155900, Glyma.02G303000, Glyma.17G163800, Glyma.07G127300, Glyma.14G071300, Glyma.05G118300, Glyma.17G131200, Glyma.09G059600, Glyma.19G169800, Glyma.01G148300, Glyma.06G305300, Glyma.09G021400, Glyma.01G153300, Glyma.15G053000, Glyma.14G192100, Glyma.14G171500, Glyma.13G202600, Glyma.18G002200, Glyma.12G099200, Glyma.17G202300, Glyma.20G162500, Glyma.05G037100, Glyma.08G242700,
Glyma.20G196600, Glyma.17G245500, Glyma.04G141400, Glyma.10G172700, Glyma.03G135800, Glyma.06G016100, Glyma.06G220200, Glyma.08G191500, Glyma.08G048900, Glyma.14G056200, Glyma.03G056000, Glyma.13G357300, Glyma.08G179400, Glyma.13G049400, Glyma.06G142500, Glyma.01G219900, Glyma.16G021400, Glyma.09G151900, Glyma.07G132600, Glyma.01G152400, Glyma.17G235600, Glyma.14G210600, Glyma.13G182700, Glyma.15G172200, Glyma.11G104200,
Glyma.19G232300, Glyma.01G183200, Glyma.10G205900, Glyma.05G074200, Glyma.08G042700, Glyma.08G249900, Glyma.13G199300, Glyma.06G059600, Glyma.10G146600, Glyma.11G060900, Glyma.05G139900, Glyma.02G160900, Glyma.07G025600, Glyma.13G360100, Glyma.05G042700, Glyma.02G161100, Glyma.06G182800, Glyma.14G181900, Glyma.16G147800, Glyma.16G189900, Glyma.18G000400, Glyma.15G076000, Glyma.02G042700, Glyma.11G235500, Glyma.03G220100,
Glyma.10G126700, Glyma.02G287600, Glyma.19G015300, Glyma.03G144400, Glyma.15G071400, Glyma.18G030100, Glyma.16G018500, Glyma.10G002100, Glyma.18G297100, Glyma.20G203500, Glyma.05G049300, Glyma.13G091300, Glyma.08G320400, Glyma.08G181100, Glyma.06G020700, Glyma.08G170400, Glyma.13G311000, Glyma.04G016900, Glyma.18G139000, Glyma.20G237200, Glyma.02G241000, Glyma.18G186000, Glyma.13G141700, Glyma.03G162700, Glyma.13G106800,
Glyma.01G004600, Glyma.02G066400, Glyma.14G010000, Glyma.12G042800, Glyma.02G144200, Glyma.06G167900, Glyma.15G060300, Glyma.02G066700, Glyma.02G118500, Glyma.17G094800, Glyma.06G105000, Glyma.19G193400, Glyma.06G151200, Glyma.13G105900, Glyma.03G043900, Glyma.11G166100, Glyma.08G308600, Glyma.08G158600, Glyma.19G046600, Glyma.08G283700, Glyma.17G230500, Glyma.17G123300, Glyma.05G085500, Glyma.05G150200, Glyma.03G234800,
Glyma.06G281100, Glyma.13G323200, Glyma.19G147200, Glyma.13G103000, Glyma.14G195000, Glyma.06G078400, Glyma.19G019100, Glyma.08G159900, Glyma.10G235100, Glyma.20G189300, Glyma.05G224700, Glyma.12G037100, Glyma.02G011900, Glyma.13G278400, Glyma.09G026600, Glyma.15G037300, Glyma.01G199000, Glyma.09G112300, Glyma.13G328300, Glyma.19G248600, Glyma.09G168300, Glyma.06G240500, Glyma.12G149100, Glyma.06G005100, Glyma.20G229100,
Glyma.11G117100, Glyma.16G217700, Glyma.10G248000, Glyma.01G015500, Glyma.18G285700, Glyma.07G093700, Glyma.11G175800, Glyma.17G097700, Glyma.13G078400, Glyma.11G087700, Glyma.11G243400, Glyma.10G044200, Glyma.13G016300, Glyma.10G157700, Glyma.13G318500, Glyma.12G060000, Glyma.04G005300, Glyma.19G113000, Glyma.17G145400, Glyma.08G265900, Glyma.01G205400, Glyma.14G113400, Glyma.20G099700, Glyma.12G227000, Glyma.04G190200,
Glyma.06G314300, Glyma.07G034500, Glyma.15G261300, Glyma.09G211400, Glyma.08G282100, Glyma.13G341700, Glyma.02G267500, Glyma.15G219200, Glyma.15G223300, Glyma.17G143600, Glyma.17G134300, Glyma.19G211700, Glyma.08G020900, Glyma.07G027400, Glyma.10G151000, Glyma.13G041200, Glyma.01G234300, Glyma.13G185800, Glyma.02G261700, Glyma.11G065000, Glyma.12G047800, Glyma.04G197600, Glyma.15G034600, Glyma.06G283400, Glyma.05G232700,
Glyma.13G363300, Glyma.13G360200, Glyma.13G131800, Glyma.08G099700, Glyma.15G253700, Glyma.19G122700, Glyma.12G056500, Glyma.09G190600, Glyma.08G214500, Glyma.01G163500, Glyma.10G057800, Glyma.11G067800, Glyma.10G052600, Glyma.08G215300, Glyma.17G211900, Glyma.11G104100, Glyma.11G008300, Glyma.08G173700, Glyma.13G066800, Glyma.19G174600, Glyma.15G237600, Glyma.10G275400, Glyma.10G031900, Glyma.18G144100, Glyma.08G101200,
Glyma.02G250200, Glyma.20G146100, Glyma.14G160600, Glyma.05G043600, Glyma.17G066600, Glyma.05G014800, Glyma.04G029100, Glyma.03G003500, Glyma.15G010900, Glyma.12G073200, Glyma.17G098900, Glyma.08G298500, Glyma.07G167600, Glyma.09G186900, Glyma.15G025500, Glyma.16G084700, Glyma.13G106000, Glyma.17G053400, Glyma.18G226200, Glyma.15G035300, Glyma.11G004400, Glyma.18G092700, Glyma.12G180800, Glyma.07G136500, Glyma.02G303800,
Glyma.19G200000, Glyma.03G165400, Glyma.02G164300, Glyma.04G116900, Glyma.06G248900, Glyma.06G192700, Glyma.12G014900, Glyma.09G187400, Glyma.17G081300, Glyma.20G186800, Glyma.05G064500, Glyma.03G142800, Glyma.12G065700, Glyma.11G098700, Glyma.15G142900, Glyma.06G114000, Glyma.10G091800, Glyma.05G031900, Glyma.12G177500, Glyma.12G135100, Glyma.10G024300, Glyma.13G093800, Glyma.02G278100, Glyma.16G005200, Glyma.19G137800,
Glyma.09G212100, Glyma.15G035500, Glyma.18G035000, Glyma.10G102400, Glyma.02G147100, Glyma.11G154700, Glyma.12G141400, Glyma.02G130300, Glyma.07G049900, Glyma.17G255000, Glyma.05G110000, Glyma.01G187600, Glyma.08G006100, Glyma.12G082400, Glyma.09G088300, Glyma.19G145800, Glyma.04G018200, Glyma.15G015300, Glyma.06G269500, Glyma.14G181800, Glyma.18G272200, Glyma.08G309500, Glyma.03G084300, Glyma.11G061000, Glyma.15G016300,
Glyma.15G117200, Glyma.11G027400, Glyma.06G083100, Glyma.10G291000, Glyma.02G257900, Glyma.06G071900, Glyma.02G225300, Glyma.16G217900, Glyma.07G062200, Glyma.05G147400, Glyma.07G089400, Glyma.16G075400, Glyma.20G065900, Glyma.20G240100, Glyma.15G098700, Glyma.18G041300, Glyma.07G127200, Glyma.13G358700, Glyma.09G110100, Glyma.14G083100, Glyma.06G157400, Glyma.10G096200, Glyma.11G103800, Glyma.18G219600, Glyma.18G106800,
Glyma.11G004500, Glyma.18G259400, Glyma.17G157000, Glyma.06G011700, Glyma.02G142500, Glyma.11G091400, Glyma.16G202500, Glyma.05G105000, Glyma.13G215000, Glyma.13G336400, Glyma.18G278100, Glyma.13G214600, Glyma.06G281000

Targets with a motif in a conserved element (755):
Glyma.14G099100, Glyma.19G216900, Glyma.09G015900, Glyma.08G329300, Glyma.20G170200, Glyma.02G267800, Glyma.16G162000, Glyma.08G173100, Glyma.07G178800, Glyma.11G026100, Glyma.18G040900, Glyma.09G285600, Glyma.11G014100, Glyma.14G154200, Glyma.11G055800, Glyma.12G223100, Glyma.12G005200, Glyma.18G040700, Glyma.10G123900, Glyma.12G107500, Glyma.17G244500, Glyma.14G049700, Glyma.07G057200, Glyma.04G228400, Glyma.15G264000,
Glyma.17G146200, Glyma.05G027400, Glyma.17G024300, Glyma.12G110400, Glyma.20G244700, Glyma.07G156200, Glyma.05G059800, Glyma.13G260000, Glyma.17G102800, Glyma.14G106900, Glyma.07G048500, Glyma.06G104200, Glyma.12G183000, Glyma.20G130300, Glyma.17G131900, Glyma.03G243800, Glyma.09G121100, Glyma.13G094500, Glyma.16G071200, Glyma.03G212100, Glyma.08G280400, Glyma.08G043600, Glyma.19G239300, Glyma.09G071000, Glyma.19G006500,
Glyma.17G198500, Glyma.20G200100, Glyma.13G126100, Glyma.10G158400, Glyma.03G240000, Glyma.13G367000, Glyma.20G065500, Glyma.04G008300, Glyma.02G149600, Glyma.05G217100, Glyma.09G154500, Glyma.10G058900, Glyma.06G196200, Glyma.01G210700, Glyma.08G335900, Glyma.17G165500, Glyma.11G239000, Glyma.19G125700, Glyma.10G105100, Glyma.14G062000, Glyma.02G040300, Glyma.08G067000, Glyma.18G033300, Glyma.10G141300, Glyma.08G284600,
Glyma.06G284000, Glyma.16G019400, Glyma.04G047500, Glyma.20G171300, Glyma.14G090100, Glyma.04G166300, Glyma.19G215200, Glyma.17G143400, Glyma.02G284700, Glyma.08G126800, Glyma.18G295100, Glyma.13G321300, Glyma.04G228600, Glyma.14G219900, Glyma.01G047700, Glyma.09G169500, Glyma.U034500, Glyma.18G293400, Glyma.14G143000, Glyma.01G086100, Glyma.15G248200, Glyma.04G224600, Glyma.03G212500, Glyma.01G044200, Glyma.13G052700,
Glyma.09G218900, Glyma.13G240300, Glyma.02G094400, Glyma.06G083000, Glyma.10G196500, Glyma.03G195000, Glyma.13G195300, Glyma.15G254400, Glyma.08G247300, Glyma.12G166200, Glyma.17G107400, Glyma.14G008000, Glyma.16G203500, Glyma.04G033300, Glyma.10G203800, Glyma.20G216500, Glyma.08G080600, Glyma.09G200000, Glyma.11G209100, Glyma.17G053500, Glyma.18G130700, Glyma.06G136400, Glyma.14G066000, Glyma.19G188400, Glyma.10G177200,
Glyma.18G078800, Glyma.17G132100, Glyma.19G258100, Glyma.04G124300, Glyma.10G252500, Glyma.08G116000, Glyma.04G141200, Glyma.08G220500, Glyma.08G053700, Glyma.18G251800, Glyma.17G212100, Glyma.07G122500, Glyma.18G238600, Glyma.01G045100, Glyma.20G243300, Glyma.02G250700, Glyma.05G082400, Glyma.13G324800, Glyma.18G073600, Glyma.18G108100, Glyma.04G166200, Glyma.06G136500, Glyma.10G023100, Glyma.08G031500, Glyma.04G023600,
Glyma.20G062200, Glyma.12G207000, Glyma.03G226900, Glyma.20G201600, Glyma.04G142700, Glyma.13G050300, Glyma.16G097500, Glyma.07G140600, Glyma.08G060400, Glyma.04G226000, Glyma.13G119400, Glyma.02G081300, Glyma.14G215800, Glyma.03G010700, Glyma.14G074800, Glyma.04G087300, Glyma.07G188900, Glyma.15G121700, Glyma.05G210900, Glyma.11G060300, Glyma.17G121500, Glyma.12G128600, Glyma.12G054900, Glyma.10G014700, Glyma.07G032000,
Glyma.17G203100, Glyma.06G012200, Glyma.12G025100, Glyma.12G212500, Glyma.01G159500, Glyma.11G082500, Glyma.12G233300, Glyma.18G062600, Glyma.12G052000, Glyma.10G012400, Glyma.19G044300, Glyma.15G228000, Glyma.04G054600, Glyma.12G051900, Glyma.15G001100, Glyma.14G090400, Glyma.03G240700, Glyma.10G294900, Glyma.09G086500, Glyma.10G026800, Glyma.18G258800, Glyma.13G217000, Glyma.07G213000, Glyma.11G215700, Glyma.19G023400,
Glyma.18G102100, Glyma.08G018600, Glyma.06G021700, Glyma.11G141400, Glyma.15G165900, Glyma.04G010500, Glyma.04G220500, Glyma.02G309400, Glyma.10G274000, Glyma.01G025100, Glyma.05G245900, Glyma.12G179800, Glyma.02G001800, Glyma.11G096600, Glyma.02G262500, Glyma.08G258400, Glyma.14G142900, Glyma.10G199600, Glyma.14G081800, Glyma.15G105700, Glyma.07G092700, Glyma.20G244600, Glyma.16G108500, Glyma.13G031500, Glyma.14G069700,
Glyma.12G080100, Glyma.19G156700, Glyma.17G203300, Glyma.06G189500, Glyma.18G091900, Glyma.05G233000, Glyma.02G302600, Glyma.03G154200, Glyma.16G143300, Glyma.09G283700, Glyma.19G091100, Glyma.11G229100, Glyma.09G154700, Glyma.04G210200, Glyma.15G077000, Glyma.04G088200, Glyma.01G207600, Glyma.03G083000, Glyma.02G078600, Glyma.02G222700, Glyma.09G111600, Glyma.13G344000, Glyma.15G259700, Glyma.18G043700, Glyma.02G049900,
Glyma.15G202100, Glyma.06G150400, Glyma.06G295300, Glyma.18G022000, Glyma.15G232200, Glyma.09G122500, Glyma.06G080100, Glyma.17G010500, Glyma.08G044200, Glyma.13G287100, Glyma.06G190300, Glyma.15G074000, Glyma.13G131400, Glyma.05G212100, Glyma.15G070300, Glyma.05G002000, Glyma.11G094500, Glyma.20G243500, Glyma.05G175000, Glyma.11G093200, Glyma.15G236200, Glyma.09G081400, Glyma.17G076100, Glyma.08G330800, Glyma.07G193900,
Glyma.20G056100, Glyma.02G216600, Glyma.17G237600, Glyma.11G036800, Glyma.11G058700, Glyma.17G223100, Glyma.05G198600, Glyma.07G064700, Glyma.19G224200, Glyma.03G181100, Glyma.11G059100, Glyma.20G077300, Glyma.15G043600, Glyma.13G280000, Glyma.20G193700, Glyma.19G132300, Glyma.07G038000, Glyma.03G216700, Glyma.20G014500, Glyma.20G231800, Glyma.06G096200, Glyma.19G238000, Glyma.12G241200, Glyma.01G075500, Glyma.19G182100,
Glyma.15G127700, Glyma.16G161500, Glyma.17G258900, Glyma.04G059000, Glyma.14G135800, Glyma.04G183400, Glyma.20G221300, Glyma.06G116100, Glyma.07G212400, Glyma.15G092000, Glyma.06G023600, Glyma.15G103700, Glyma.10G261000, Glyma.03G137000, Glyma.15G272600, Glyma.15G205300, Glyma.03G026800, Glyma.13G217500, Glyma.15G117000, Glyma.10G179100, Glyma.02G017300, Glyma.04G149500, Glyma.20G043500, Glyma.06G088800, Glyma.09G068000,
Glyma.12G038600, Glyma.03G161700, Glyma.17G243100, Glyma.11G057100, Glyma.20G007500, Glyma.11G245800, Glyma.06G001000, Glyma.02G269400, Glyma.05G004300, Glyma.08G023100, Glyma.08G258200, Glyma.14G106200, Glyma.13G163500, Glyma.02G009100, Glyma.13G366900, Glyma.06G243500, Glyma.09G207500, Glyma.12G209100, Glyma.17G243500, Glyma.16G220600, Glyma.07G108900, Glyma.13G259800, Glyma.14G101800, Glyma.04G184700, Glyma.04G209700,
Glyma.19G049300, Glyma.01G014200, Glyma.06G122900, Glyma.02G125600, Glyma.05G185900, Glyma.15G091900, Glyma.02G066800, Glyma.15G002900, Glyma.06G047900, Glyma.15G112200, Glyma.12G046200, Glyma.06G018700, Glyma.04G165000, Glyma.10G163300, Glyma.12G058600, Glyma.13G292100, Glyma.12G097000, Glyma.04G246600, Glyma.12G163800, Glyma.17G040800, Glyma.01G180900, Glyma.18G114900, Glyma.13G346100, Glyma.08G054400, Glyma.17G097800,
Glyma.13G126500, Glyma.10G264900, Glyma.09G275800, Glyma.15G077900, Glyma.16G108000, Glyma.14G066400, Glyma.19G223400, Glyma.03G150300, Glyma.01G010300, Glyma.06G320600, Glyma.02G274300, Glyma.18G179400, Glyma.17G201600, Glyma.09G012400, Glyma.13G121300, Glyma.11G088400, Glyma.12G179300, Glyma.12G060900, Glyma.17G133400, Glyma.14G218200, Glyma.12G129800, Glyma.04G081800, Glyma.20G107000, Glyma.10G221000, Glyma.08G285800,
Glyma.07G198300, Glyma.01G092300, Glyma.07G126800, Glyma.17G238700, Glyma.01G112100, Glyma.17G099100, Glyma.09G079600, Glyma.18G071000, Glyma.09G218000, Glyma.13G030600, Glyma.16G090900, Glyma.09G231400, Glyma.12G174800, Glyma.15G223200, Glyma.20G189400, Glyma.12G070400, Glyma.13G049700, Glyma.19G209200, Glyma.01G191000, Glyma.17G159700, Glyma.10G222200, Glyma.07G035900, Glyma.20G020600, Glyma.13G220500, Glyma.15G156900,
Glyma.15G186500, Glyma.02G123400, Glyma.01G063100, Glyma.06G198100, Glyma.15G099000, Glyma.05G202600, Glyma.16G134700, Glyma.19G013000, Glyma.07G133000, Glyma.18G240100, Glyma.09G183500, Glyma.10G009800, Glyma.19G068600, Glyma.03G105800, Glyma.06G237400, Glyma.08G168100, Glyma.11G212900, Glyma.14G215100, Glyma.04G162500, Glyma.06G297500, Glyma.02G080700, Glyma.08G298800, Glyma.04G175700, Glyma.10G048100, Glyma.06G079200,
Glyma.07G270900, Glyma.03G004300, Glyma.11G044000, Glyma.10G126900, Glyma.17G139000, Glyma.01G133400, Glyma.04G066400, Glyma.03G193300, Glyma.04G175400, Glyma.11G054600, Glyma.04G251700, Glyma.18G003000, Glyma.14G183800, Glyma.09G252600, Glyma.10G249300, Glyma.12G178200, Glyma.02G063300, Glyma.10G272100, Glyma.12G207100, Glyma.14G090700, Glyma.11G063400, Glyma.18G034600, Glyma.11G254000, Glyma.18G182400, Glyma.15G265100,
Glyma.20G214000, Glyma.07G208400, Glyma.04G048800, Glyma.04G021800, Glyma.03G017200, Glyma.13G146800, Glyma.16G141500, Glyma.07G217600, Glyma.10G240900, Glyma.02G001000, Glyma.17G048600, Glyma.08G144000, Glyma.02G306200, Glyma.17G209300, Glyma.11G139000, Glyma.14G102200, Glyma.18G058900, Glyma.17G037400, Glyma.19G247600, Glyma.06G059700, Glyma.06G055600, Glyma.11G107300, Glyma.18G028100, Glyma.03G161600, Glyma.05G035700,
Glyma.08G319000, Glyma.07G236000, Glyma.09G199300, Glyma.12G221400, Glyma.17G051300, Glyma.17G253300, Glyma.15G028200, Glyma.10G125000, Glyma.15G075700, Glyma.04G208300, Glyma.13G299200, Glyma.01G152700, Glyma.04G092700, Glyma.16G142100, Glyma.13G209100, Glyma.02G109500, Glyma.04G107200, Glyma.18G094500, Glyma.04G136700, Glyma.03G008200, Glyma.06G086100, Glyma.20G181000, Glyma.14G067700, Glyma.02G245000, Glyma.13G277600,
Glyma.02G058800, Glyma.06G145400, Glyma.08G122500, Glyma.08G040400, Glyma.20G184500, Glyma.01G124000, Glyma.01G023000, Glyma.09G132700, Glyma.02G079200, Glyma.02G039700, Glyma.16G163000, Glyma.15G148500, Glyma.08G214000, Glyma.04G170900, Glyma.05G137400, Glyma.04G043100, Glyma.06G275600, Glyma.03G017600, Glyma.07G172000, Glyma.18G206600, Glyma.06G264500, Glyma.15G074400, Glyma.13G286400, Glyma.03G155100, Glyma.08G289300,
Glyma.06G061400, Glyma.18G030400, Glyma.02G207800, Glyma.11G033600, Glyma.18G018100, Glyma.01G074800, Glyma.11G181000, Glyma.13G318600, Glyma.13G117300, Glyma.12G170100, Glyma.09G185500, Glyma.12G202500, Glyma.18G076100, Glyma.14G056800, Glyma.07G078300, Glyma.U034200, Glyma.10G073700, Glyma.02G095700, Glyma.07G028800, Glyma.10G156600, Glyma.19G004800, Glyma.09G189800, Glyma.14G214500, Glyma.06G048400, Glyma.04G168700,
Glyma.13G369100, Glyma.07G237200, Glyma.16G030000, Glyma.02G078500, Glyma.01G150700, Glyma.17G122600, Glyma.10G115100, Glyma.14G063500, Glyma.15G077300, Glyma.08G108900, Glyma.17G053000, Glyma.02G280800, Glyma.17G240400, Glyma.02G142600, Glyma.09G049000, Glyma.01G225800, Glyma.07G050600, Glyma.13G057000, Glyma.11G252800, Glyma.06G058500, Glyma.09G005500, Glyma.20G058900, Glyma.20G164100, Glyma.08G210700, Glyma.01G152800,
Glyma.20G182300, Glyma.06G090200, Glyma.01G067000, Glyma.04G012500, Glyma.07G187500, Glyma.11G071900, Glyma.03G220000, Glyma.07G199800, Glyma.09G038700, Glyma.10G032600, Glyma.06G127200, Glyma.13G332500, Glyma.13G207800, Glyma.19G161200, Glyma.16G148400, Glyma.12G186900, Glyma.05G053900, Glyma.04G158600, Glyma.17G212900, Glyma.04G137600, Glyma.07G087100, Glyma.18G219100, Glyma.10G053800, Glyma.02G244700, Glyma.17G055800,
Glyma.15G184600, Glyma.18G263000, Glyma.18G075600, Glyma.20G020700, Glyma.17G153400, Glyma.10G261200, Glyma.04G056400, Glyma.11G043400, Glyma.13G110900, Glyma.U021800, Glyma.06G125100, Glyma.05G120100, Glyma.08G333200, Glyma.09G217900, Glyma.13G040200, Glyma.19G214500, Glyma.04G202000, Glyma.14G168500, Glyma.18G078600, Glyma.04G057800, Glyma.05G192700, Glyma.13G204300, Glyma.08G301000, Glyma.15G002300, Glyma.03G029300,
Glyma.10G275000, Glyma.08G188000, Glyma.20G189500, Glyma.16G031300, Glyma.20G230600, Glyma.16G210000, Glyma.13G333100, Glyma.19G109400, Glyma.09G071400, Glyma.07G138700, Glyma.10G240700, Glyma.08G136400, Glyma.10G027000, Glyma.14G011500, Glyma.10G021500, Glyma.13G069900, Glyma.16G068700, Glyma.13G305400, Glyma.04G084500, Glyma.13G371400, Glyma.11G044100, Glyma.07G272900, Glyma.13G247000, Glyma.04G087100, Glyma.06G124400,
Glyma.20G061000, Glyma.03G212600, Glyma.18G044200, Glyma.03G001700, Glyma.04G020600, Glyma.19G141700, Glyma.20G173000, Glyma.13G209200, Glyma.20G067800, Glyma.06G163600, Glyma.19G172900, Glyma.15G136700, Glyma.06G290200, Glyma.19G163600, Glyma.18G296900, Glyma.20G078200, Glyma.02G254400, Glyma.10G261100, Glyma.11G137500, Glyma.02G131800, Glyma.18G133300, Glyma.19G044700, Glyma.02G097000, Glyma.06G131200, Glyma.07G239700,
Glyma.09G050800, Glyma.07G008500, Glyma.16G145300, Glyma.20G131700, Glyma.09G160500, Glyma.12G238600, Glyma.04G097100, Glyma.05G049900, Glyma.19G064000, Glyma.12G215200, Glyma.08G006500, Glyma.12G215300, Glyma.08G048000, Glyma.01G234600, Glyma.14G031800, Glyma.16G016100, Glyma.04G174400, Glyma.13G322300, Glyma.19G088000, Glyma.02G282500, Glyma.14G219700, Glyma.06G142900, Glyma.16G111300, Glyma.04G238000, Glyma.14G215200,
Glyma.10G067500, Glyma.12G032400, Glyma.16G179400, Glyma.17G136300, Glyma.18G135000, Glyma.04G222800, Glyma.07G071800, Glyma.03G218400, Glyma.19G118500, Glyma.08G320200, Glyma.02G019400, Glyma.16G086400, Glyma.15G115800, Glyma.03G169400, Glyma.03G130000, Glyma.07G019700, Glyma.01G084900, Glyma.20G180800, Glyma.10G173800, Glyma.13G243200, Glyma.16G035100, Glyma.08G246400, Glyma.14G051200, Glyma.01G198500, Glyma.13G140900,
Glyma.11G135000, Glyma.03G185900, Glyma.07G031200, Glyma.14G183000, Glyma.17G257400
